AGORA2 Vibrio cholerae A1552: Terpenoid backbone biosynthesis
Organism: Vibrio cholerae A1552
15 reactions and 9 genes.

reaction | equation | compartment | EC | gene rule | PMID
DXPS: 1-deoxy-D-xylulose 5-phosphate synthase | Glyceraldehyde 3-phosphate + H+ + Pyruvate -> CO2 + 1-deoxy-D-xylulose 5-phosphate | cytosol | 4.1.3.37 | C1H56_RS03250 | -
DXPRIr: 1-deoxy-D-xylulose reductoisomerase, reversible | 1-deoxy-D-xylulose 5-phosphate + H+ + NADPH <-> 2-C-methyl-D-erythritol 4-phosphate + NADP+ | cytosol | 1.1.1.267 | C1H56_RS10265 | -
MEPCT: 2-C-methyl-D-erythritol 4-phosphate cytidylyltransferase | 2-C-methyl-D-erythritol 4-phosphate + CTP + H+ -> 4-(cytidine 5-diphospho)-2-C-methyl-D-erythritol + Diphosphate | cytosol | 2.7.7.60 | C1H56_RS01495 | -
CDPMEK: 4-(cytidine 5-diphospho)-2-C-methyl-D-erythritol kinase | 4-(cytidine 5-diphospho)-2-C-methyl-D-erythritol + ATP -> 2-phospho-4-(cytidine 5-diphospho)-2-C-methyl-D-erythritol + ADP + H+ | cytosol | 2.7.1.148 | C1H56_RS09850 | -
MECDPS: 2-C-methyl-D-erythritol 2,4-cyclodiphosphate synthase | 2-phospho-4-(cytidine 5-diphospho)-2-C-methyl-D-erythritol -> 2-C-methyl-D-erythritol 2,4-cyclodiphosphate + CMP | cytosol | 4.6.1.12 | C1H56_RS01500 | -
MECDPDH2: 2C-methyl-D-erythritol 2,4 cyclodiphosphate dehydratase | 2-C-methyl-D-erythritol 2,4-cyclodiphosphate + NADH -> 1-hydroxy-2-methyl-2-(E)-butenyl 4-diphosphate + H2O + NAD+ | cytosol | 1.17.7.1 | C1H56_RS02630 | -
DMPPS: 1-hydroxy-2-methyl-2-(E)-butenyl 4-diphosphate reductase (dmpp) | 1-hydroxy-2-methyl-2-(E)-butenyl 4-diphosphate + H+ + NADH -> Dimethylallyl diphosphate + H2O + NAD+ | cytosol | 1.17.1.2 | C1H56_RS02280 | -
DMPPS2r: 4-hydroxy-3-methylbut-2-enyl diphosphate reductase (NADP), reversible | 1-hydroxy-2-methyl-2-(E)-butenyl 4-diphosphate + H+ + NADPH <-> Dimethylallyl diphosphate + H2O + NADP+ | cytosol | 1.17.1.2 | C1H56_RS02280 | -
IPDPS: 1-hydroxy-2-methyl-2-(E)-butenyl 4-diphosphate reductase (ipdp) | 1-hydroxy-2-methyl-2-(E)-butenyl 4-diphosphate + H+ + NADH -> H2O + Isopentenyl diphosphate + NAD+ | cytosol | 1.17.1.2 | C1H56_RS02280 | -
GGTT: geranylgeranyltranstransferase | 2-trans,6-trans,10-trans-geranylgeranyl diphosphate(3-) + Isopentenyl diphosphate -> all-trans-Pentaprenyl diphosphate + Diphosphate | cytosol | 2.5.1.81 | C1H56_RS00980 | -
PPTT: trans-pentaprenyltranstransferase | Isopentenyl diphosphate + all-trans-Pentaprenyl diphosphate -> all-trans-Hexaprenyl diphosphate + Diphosphate | cytosol | 2.5.1.90 | C1H56_RS00980 | -
HEXTT: trans-hexaprenyltranstransferase | all-trans-Hexaprenyl diphosphate + Isopentenyl diphosphate -> all-trans-Heptaprenyl diphosphate + Diphosphate | cytosol | 2.5.1.30 | C1H56_RS00980 | -
HETT: all-trans-Heptaprenyltransferase | all-trans-Heptaprenyl diphosphate + Isopentenyl diphosphate -> all-trans-Octaprenyl diphosphate + Diphosphate | cytosol | 2.5.1.90 | C1H56_RS00980 | -
IPDPS2: isopentenyl-diphosphateNAD(P)+ oxidoreductase | 1-hydroxy-2-methyl-2-(E)-butenyl 4-diphosphate + H+ + NADPH -> H2O + Isopentenyl diphosphate + NADP+ | cytosol | 1.17.1.2 | C1H56_RS02280 | -
SDPNPT: solanesyl-diphosphate:4-hydroxybenzoate nonaprenyltransferase | 4-hydroxybenzoate + all-trans-Nonaprenyl diphosphate; solanesyl diphosphate <-> Nonaprenyl-4-hydroxybenzoate + Diphosphate | cytosol | - | C1H56_RS13035 | -

Genes: C1H56_RS09850, C1H56_RS02280, C1H56_RS10265, C1H56_RS03250, C1H56_RS00980, C1H56_RS02630, C1H56_RS01500, C1H56_RS01495, C1H56_RS13035